Organism: Methanosphaera stadtmanae DSM 3091, genome GCF_000012545.1 (Euryarchaeota); 4 of 9 orthologous groups of one pathway present.

- SecY, Preprotein translocase subunit SecY (COG0201): MSP_RS04415 (WP_011406472.1, 449 aa)
- Srp, Signal recognition particle GTPase Srp/Ffh (COG0541): MSP_RS07670 (WP_011407105.1, 444 aa)
- FtsY, Signal recognition particle GTPase FtsY (COG0552): MSP_RS03020 (WP_048059842.1, 490 aa)
- Oxa1, Archaeal membrane insertase Oxa1/YidC (COG1422): MSP_RS04405 (WP_011406470.1, 178 aa)
Not found in this genome: SecA (COG0653), SecB (COG1952), SecE (COG0690), SecG (COG1314), YidC (COG0706)

Pathway or system: Sec pathway.
